7,8-dihydroneopterin triphosphate biosynthesis in Peptococcus niger

Class: Cofactor biosynthesis. Proteins placed by automatic annotation (unreviewed entries).

Sub-pathway: 7,8-dihydroneopterin triphosphate from GTP
Step 1 of 1: GTP cyclohydrolase I (EC 3.5.4.16). Genes: folE (SAMN04489866_106108, A0A1G6XBF4)
  GTP + H2O = 7,8-dihydroneopterin 3'-triphosphate + formate + H(+) [RHEA:17473]
